A KEGG organism pathway
Organism: Roseomonas cutis (Prokaryotes > Bacteria > Alphaproteobacteria > Roseomonas)
Derived from the reference map by orthology, which does not show that the pathway is active here.
Only part of this genome's gene assignments is listed here.

[Reactions]
- L-Selenocystathionine => Selenohomocysteine. L-Selenocystathionine + H2O <=> Selenohomocysteine + Ammonia + Pyruvate (R04941, EC 4.4.1.13). Catalysed by cysteine-S-conjugate beta-lyase: metC (LPC08_15925).

Name of this pathway: Selenocompound metabolism - Roseomonas cutis
KEGG pathway rcd00450
Class: Metabolism > Metabolism of other amino acids
